Organism: Zoysia japonica ssp. nagirizaki
Source: MapMan bin assignment (PLAZA 5.0)

Genes assigned to this bin (1):
- Zjn_sc00023.1.g03300.1.sm.mkhc

MapMan bin: Amino acid metabolism > biosynthesis > glutamate family > histidine > imidazoleglycerol-phosphate dehydratase
Identifier: 4.1.1.2.6
Parent bin: Amino acid metabolism > biosynthesis > glutamate family > histidine
